Organism: Microvirga tunisiensis. Proteins placed by automatic annotation (unreviewed entries).

Member: glycine hydroxymethyltransferase (EC 2.1.2.1); D-alanine 2-hydroxymethyltransferase (EC 2.1.2.7). Genes: glyA (FS320_03430, A0A5N7MBL6)
  (6R)-5,10-methylene-5,6,7,8-tetrahydrofolate + glycine + H2O = (6S)-5,6,7,8-tetrahydrofolate + L-serine [RHEA:15481]
  (6R)-5,10-methylene-5,6,7,8-tetrahydrofolate + D-alanine + H2O = 2-methylserine + (6S)-5,6,7,8-tetrahydrofolate [RHEA:10064]
Member: methylenetetrahydrofolate reductase (NADH) (EC 1.5.1.54); methylenetetrahydrofolate reductase [NAD(P)H] (EC 1.5.1.20). Genes: metF (FS320_29415, A0A5N7MQJ4)
  (6S)-5-methyl-5,6,7,8-tetrahydrofolate + NAD(+) = (6R)-5,10-methylene-5,6,7,8-tetrahydrofolate + NADH + H(+) [RHEA:19821]
Member: methenyltetrahydrofolate cyclohydrolase (EC 3.5.4.9); methylenetetrahydrofolate dehydrogenase (NADP(+)) (EC 1.5.1.5). Genes: folD (FS320_05150, A0A5N7MCH2)
  (6R)-5,10-methenyltetrahydrofolate + H2O = (6R)-10-formyltetrahydrofolate + H(+) [RHEA:23700]
  (6R)-5,10-methylene-5,6,7,8-tetrahydrofolate + NADP(+) = (6R)-5,10-methenyltetrahydrofolate + NADPH [RHEA:22812]

Pathway: tetrahydrofolate interconversion (one-carbon metabolism) in Microvirga tunisiensis.
